Protein biosynthesis > translation elongation > eEF2 mRNA-translocation factor activity > regulatory eEF2 diphthamide-modification
Beta vulgaris subsp. vulgaris, MapMan bin assignment (MapMan store resource 534)

Identifier: 17.4.2.2
Parent bin: Protein biosynthesis > translation elongation > eEF2 mRNA-translocation factor activity
Child terms with annotated genes: Protein biosynthesis > translation elongation > eEF2 mRNA-translocation factor activity > regulatory eEF2 diphthamide-modification > diphthamide biosynthesis protein (DPH1) (1); Protein biosynthesis > translation elongation > eEF2 mRNA-translocation factor activity > regulatory eEF2 diphthamide-modification > diphthamide biosynthesis protein (DPH2) (1); Protein biosynthesis > translation elongation > eEF2 mRNA-translocation factor activity > regulatory eEF2 diphthamide-modification > diphthamide biosynthesis chaperone (DPH3) (2); Protein biosynthesis > translation elongation > eEF2 mRNA-translocation factor activity > regulatory eEF2 diphthamide-modification > diphthine methyl ester synthase (DPH5) (1); Protein biosynthesis > translation elongation > eEF2 mRNA-translocation factor activity > regulatory eEF2 diphthamide-modification > diphthamide synthetase (DPH6) (1); Protein biosynthesis > translation elongation > eEF2 mRNA-translocation factor activity > regulatory eEF2 diphthamide-modification > diphthine amidation accessory protein (DPH7) (1)

Protein biosynthesis > translation elongation > eEF2 mRNA-translocation factor activity > regulatory eEF2 diphthamide-modification > diphthamide biosynthesis protein (DPH1) (1):
bv4_084450_wzwk

Protein biosynthesis > translation elongation > eEF2 mRNA-translocation factor activity > regulatory eEF2 diphthamide-modification > diphthamide biosynthesis protein (DPH2) (1):
bv9_222090_zkce

Protein biosynthesis > translation elongation > eEF2 mRNA-translocation factor activity > regulatory eEF2 diphthamide-modification > diphthamide biosynthesis chaperone (DPH3) (2):
bv5_108670_pujs bv9_218380_jzze

Protein biosynthesis > translation elongation > eEF2 mRNA-translocation factor activity > regulatory eEF2 diphthamide-modification > diphthine methyl ester synthase (DPH5) (1):
bv6_146510_ossn

Protein biosynthesis > translation elongation > eEF2 mRNA-translocation factor activity > regulatory eEF2 diphthamide-modification > diphthamide synthetase (DPH6) (1):
bv9_214790_proa

Protein biosynthesis > translation elongation > eEF2 mRNA-translocation factor activity > regulatory eEF2 diphthamide-modification > diphthine amidation accessory protein (DPH7) (1):
bv5_117350_iekq
